Sulfite reduction in Shewanella sediminis HAW-EB3

Class: Sulfur metabolism. Proteins placed by automatic annotation (unreviewed entries).

Member. Genes: Ssed_0482 (A8FQH2), Ssed_0493 (A8FQI3)
  [protein]-disulfide + hydrogen sulfide + 2 A + 3 H2O = [protein]-dithiol + sulfite + 2 AH2 + H(+) [RHEA:51676]
